Organism: Rattus norvegicus (translated from human by orthology)
Modification: phosphorylation
Evidence: text mining, prediction, high-throughput screens or automatic expansion of pathway diagrams; not curated as such by hand; the effect may be indirect

Proteins and sites reported downstream:
1. Gsk3a: Ser21 [REACH; PMID 23940567]
2. Gsk3b: Ser9 [REACH; PMID 23940567]

Upstream protein: Tpsg1